Organism: Geodermatophilus sabuli. Proteins placed by automatic annotation (unreviewed entries).

Sub-pathway: protein N(6)-(lipoyl)lysine from octanoyl-[acyl-carrier-protein]
Step 1 of 2: lipoyl(octanoyl) transferase (EC 2.3.1.181). Genes: lipB (SAMN06893097_101749, A0A285E747), lipB (GCU56_20945, A0A7K3W6I9)
  octanoyl-[ACP] + L-lysyl-[protein] = N(6)-octanoyl-L-lysyl-[protein] + holo-[ACP] + H(+) [RHEA:17665]
Step 2 of 2: lipoyl synthase (EC 2.8.1.8). Genes: lipA (SAMN06893097_101745, A0A285E9P8), lipA (GCU56_20925, A0A7K3W800)
  [[Fe-S] cluster scaffold protein carrying a second [4Fe-4S](2+) cluster] + N(6)-octanoyl-L-lysyl-[protein] + 2 oxidized [2Fe-2S]-[ferredoxin] + 2 S-adenosyl-L-methionine + 4 H(+) = [[Fe-S] cluster scaffold protein] + N(6)-[(R)-dihydrolipoyl]-L-lysyl-[protein] + 4 Fe(3+) + 2 hydrogen sulfide + 2 5'-deoxyadenosine + 2 L-methionine + 2 reduced [2Fe-2S]-[ferredoxin] [RHEA:16585]

Pathway: protein lipoylation via endogenous pathway (protein modification) in Geodermatophilus sabuli.
